Pentose phosphate pathway in Streptococcus dysgalactiae subsp equisimilis SK1250
Subsystem of AGORA2 Streptococcus dysgalactiae subsp equisimilis SK1250, a genome-scale metabolic model of Streptococcus dysgalactiae subsp equisimilis SK1250, version 2.01. It holds 16 reactions and 27 genes.

1. 5-dehydro-D-gluconate reductase, EC 1.1.1.69
   5-Dehydro-D-gluconate + proton + Nicotinamide adenine dinucleotide phosphate - reduced <=> D-gluconate + Nicotinamide adenine dinucleotide phosphate  (cytosol)
   Genes: WP_003061113.1

2. Deoxyribokinase, EC 2.7.1.15
   ATP + 2-deoxy-D-ribose => 2-deoxy-D-ribose 5-phosphate(2-) + ADP + proton  (cytosol)
   Genes: rbsK or HMPREF9963_RS08825

3. 2-Deoxy-D-ribose-5-phosphate acetaldehyde-lyase, EC 4.1.2.4
   2-deoxy-D-ribose 5-phosphate(2-) <=> Acetaldehyde + Glyceraldehyde 3-phosphate  (cytosol)
   Genes: HMPREF9963_RS06650

4. 2-dehydro-3-deoxy-D-gluconate-6-phosphate, EC 4.1.2.14
   2-Dehydro-3-deoxy-D-gluconate 6-phosphate <=> Glyceraldehyde 3-phosphate + Pyruvate  (cytosol)
   Genes: 1005706.3.1663_1.peg or 1005706.3.903_1.peg

5. Transaldolase, EC 2.2.1.2
   Glyceraldehyde 3-phosphate + Sedoheptulose 7-phosphate <=> D-Erythrose 4-phosphate + D-Fructose 6-phosphate  (cytosol)
   Genes: 1005706.3.1942_41.peg or 1005706.3.429_41.peg or 1005706.3.513_41.peg

6. Sedoheptulose 1,7-bisphosphate D-glyceraldehyde-3-phosphate-lyase, EC 4.1.2.13
   Sedoheptulose 1,7-bisphosphate <=> Dihydroxyacetone phosphate + D-Erythrose 4-phosphate  (cytosol)
   Genes: HMPREF9963_RS02990 or HMPREF9963_RS02850

7. Transketolase, EC 2.2.1.1
   D-Erythrose 4-phosphate + D-xylulose 5-phosphate(2-) <=> D-Fructose 6-phosphate + Glyceraldehyde 3-phosphate  (cytosol)
   Genes: 1005706.3.1941_42.peg

8. Transketolase, EC 2.2.1.1
   alpha-D-Ribose 5-phosphate + D-xylulose 5-phosphate(2-) <=> Glyceraldehyde 3-phosphate + Sedoheptulose 7-phosphate  (cytosol)
   Genes: 1005706.3.1941_42.peg

9. ATPSedoheptulose 7-phosphate 1-phosphotransferase, EC 2.7.1.11
   ATP + Sedoheptulose 7-phosphate => ADP + proton + Sedoheptulose 1,7-bisphosphate  (cytosol)
   Genes: (pfkA or HMPREF9963_RS06870) or HMPREF9963_RS02125

10. 2-Deoxy-D-Ribose 1-Phosphate 1, 5-Phosphomutase Ec:5.4.2.7
   2-Deoxy-D-ribose 1-phosphate <=> 2-deoxy-D-ribose 5-phosphate(2-)  (cytosol)
   Genes: WP_003061310.1 or HMPREF9963_RS07035

11. ATP:Sedoheptulose 1-Phosphotransferase, EC 2.7.1.3
   Sedoheptulose + ATP <=> Sedoheptulose 1-phosphate + ADP + proton  (cytosol)
   Genes: HMPREF9963_RS06665

12. Phosphopentomutase, EC 5.4.2.-, 5.4.2.2, 5.4.2.7
   alpha-D-Ribose 1-phosphate <=> alpha-D-Ribose 5-phosphate  (cytosol)
   Genes: (HMPREF9963_RS07035 or WP_003061310.1) or HMPREF9963_RS04650

13. Phosphoribosylpyrophosphate Synthetase, EC 2.7.6.1
   ATP + alpha-D-Ribose 5-phosphate <=> AMP + proton + 5-Phospho-alpha-D-ribose 1-diphosphate  (cytosol)
   Genes: WP_003059859.1 or HMPREF9963_RS05795 or HMPREF9963_RS01550

14. Ribose-5-Phosphate Isomerase, EC 5.3.1.6
   alpha-D-Ribose 5-phosphate <=> D-ribulose 5-phosphate(2-)  (cytosol)
   Genes: 1005706.3.1421_39.peg

15. Ribulose 5-Phosphate 3-Epimerase, EC 5.1.3.1
   D-ribulose 5-phosphate(2-) <=> D-xylulose 5-phosphate(2-)  (cytosol)
   Genes: (WP_003056076.1 or HMPREF9963_RS00350) or (WP_003057688.1 or HMPREF9963_RS07420)

16. Ribokinase, EC 2.7.1.15
   ATP + D-ribose => ADP + proton + alpha-D-Ribose 5-phosphate  (cytosol)
   Genes: rbsK or HMPREF9963_RS08825